Organism: Kaistella carnis. Proteins placed by automatic annotation (unreviewed entries).

Sub-pathway: 2-amino-4-hydroxy-6-hydroxymethyl-7,8-dihydropteridine diphosphate from 7,8-dihydroneopterin triphosphate
Step 3 of 4: dihydroneopterin aldolase (EC 4.1.2.25). Genes: folB (EIB73_13325, A0A3G8XNH1), folK (EIB73_06220, A0A3G8XRE7)
  7,8-dihydroneopterin = 6-hydroxymethyl-7,8-dihydropterin + glycolaldehyde [RHEA:10540]

Sub-pathway: 5,6,7,8-tetrahydrofolate from 7,8-dihydrofolate
Step 1 of 1: dihydrofolate reductase (EC 1.5.1.3). Genes: EIB73_07795 (A0A3G8XKP7)
  (6S)-5,6,7,8-tetrahydrofolate + NADP(+) = 7,8-dihydrofolate + NADPH + H(+) [RHEA:15009]

Not placed at a step:
Other members. Genes: folK (EIB73_07710, A0A3G8XXU4)

Pathway: tetrahydrofolate biosynthesis (cofactor biosynthesis) in Kaistella carnis.
